AGORA2 Eggerthella lenta RC46F: Miscellaneous
Organism: Eggerthella lenta RC46F
8 reactions and 10 genes.

reaction | equation | compartment | EC | gene rule | PMID
cyclic 2,3-diphosphoglycerate synthase | 2,3-bisphosphonato-D-glycerate(5-) + ATP + H+ <-> ADP + Cyclic 2,3-bisphospho-D-glycerate + phosphate | cytosol | - | Eggerthella_lenta_RC46F.CDS.2579 or Eggerthella_lenta_RC46F.CDS.2579_CDS | -
D-Glyceraldehyde 3-phosphate phosphatase | L-arginine + Glyceraldehyde 3-phosphate <-> H+ + L-N2-(2-Carboxyethyl)arginine + phosphate | cytosol | - | Eggerthella_lenta_RC46F.CDS.2666_CDS or Eggerthella_lenta_RC46F.CDS.2666 | -
Carboxylic Acid Dissociation | CO2 + H2O <-> H+ + Bicarbonate | cytosol | 4.2.1.1 | Eggerthella_lenta_RC46F.CDS.1827_CDS or Eggerthella_lenta_RC46F.CDS.1827 | -
alcohol:NAD+ oxidoreductase | 2-Hydroxymethylnaphthalene + NAD+ <-> 2-Naphthaldehyde + H+ + NADH | cytosol | - | Eggerthella_lenta_RC46F.CDS.171 or Eggerthella_lenta_RC46F.CDS.171_CDS | -
alcohol:NAD+ oxidoreductase | 1-Hydroxymethylnaphthalene + NAD+ <-> 1-Naphthaldehyde + H+ + NADH | cytosol | - | Eggerthella_lenta_RC46F.CDS.171_CDS or Eggerthella_lenta_RC46F.CDS.171 | -
primary_alcohol:NAD+ oxidoreductase | Primary alcohol + NAD+ <-> Aldehyde + H+ + NADH | cytosol | - | Eggerthella_lenta_RC46F.CDS.171_CDS or Eggerthella_lenta_RC46F.CDS.171 | -
Peroxidase (Multiple Substrates) | Hydrogen peroxide + methanol -> formaldehyde + 2 H2O | cytosol | 1.11.1.21, 1.11.1.6, 1.11.1.7 | Eggerthella_lenta_RC46F.CDS.2979 or Eggerthella_lenta_RC46F.CDS.2979_CDS | -
Secondary_alcohol:NAD+ oxidoreductase | Secondary alcohol + NAD+ <-> H+ + Ketone + NADH | cytosol | - | Eggerthella_lenta_RC46F.CDS.171 or Eggerthella_lenta_RC46F.CDS.171_CDS | -

Genes: Eggerthella_lenta_RC46F.CDS.2579, Eggerthella_lenta_RC46F.CDS.2579_CDS, Eggerthella_lenta_RC46F.CDS.2666_CDS, Eggerthella_lenta_RC46F.CDS.2666, Eggerthella_lenta_RC46F.CDS.1827_CDS, Eggerthella_lenta_RC46F.CDS.1827, Eggerthella_lenta_RC46F.CDS.171, Eggerthella_lenta_RC46F.CDS.171_CDS, Eggerthella_lenta_RC46F.CDS.2979, Eggerthella_lenta_RC46F.CDS.2979_CDS